Pathway: Arachidonic acid metabolism - Montipora foliosa
KEGG pathway mfoo00590
Organism: Montipora foliosa (Eukaryotes > Animals > other Eumetazoa > Cnidarians)
Projected from a reference pathway through KEGG orthologs, so not all of it need apply to this organism.
Only part of this genome's gene assignments is listed here.
Class: Metabolism > Lipid metabolism

## Reactions
  Phosphatidylcholine <=> Arachidonate. Phosphatidylcholine + H2O <=> 1-Acyl-sn-glycero-3-phosphocholine + Arachidonate (R01317, EC 3.1.1.4). Catalysed by secretory phospholipase A2: 137983496, 138006295, 138006296, 138006297; phospholipase B1, membrane-associated: 137979341; cytosolic phospholipase A2: 137971195.
  Prostaglandin H2 => Prostaglandin F2alpha. Prostaglandin H2 + NADPH + H+ <=> Prostaglandin F2alpha + NADP+ (R02264, EC 1.1.1.-). Catalysed by 9,11-endoperoxide prostaglandin H2 reductase: 137975006, 137975554.
  Prostaglandin F2alpha => 15-Keto-prostaglandin F2alpha. Prostaglandin F2alpha + NAD+ <=> 15-Keto-prostaglandin F2alpha + NADH + H+ (R02683, EC 1.1.1.141). Catalysed by 15-hydroxyprostaglandin dehydrogenase (NAD): 137970256.
  Prostaglandin H2 <=> Prostaglandin E2 (R02265, EC 5.3.99.3). Catalysed by microsomal prostaglandin-E synthase 2: 137992883; cytosolic prostaglandin-E synthase: 138012831.
  Prostaglandin E2 => (5Z,13E)-11alpha-Hydroxy-9,15-dioxoprost-5,13-dienoate. Prostaglandin E2 + NAD+ <=> (5Z,13E)-11alpha-Hydroxy-9,15-dioxoprost-5,13-dienoate + NADH + H+ (R02580, EC 1.1.1.141). Catalysed by 15-hydroxyprostaglandin dehydrogenase (NAD): 137970256.
  (5Z,13E)-11alpha-Hydroxy-9,15-dioxoprost-5,13-dienoate => (5Z)-11alpha-Hydroxy-9,15-dioxoprostanoate. (5Z)-11alpha-Hydroxy-9,15-dioxoprostanoate + NAD+ <=> (5Z,13E)-11alpha-Hydroxy-9,15-dioxoprost-5,13-dienoate + NADH + H+ (R04556, EC 1.3.1.48). Catalysed by prostaglandin reductase 3: 137971966; prostaglandin reductase 2: 137996484.
  (5Z,13E)-11alpha-Hydroxy-9,15-dioxoprost-5,13-dienoate => (5Z)-11alpha-Hydroxy-9,15-dioxoprostanoate. (5Z)-11alpha-Hydroxy-9,15-dioxoprostanoate + NADP+ <=> (5Z,13E)-11alpha-Hydroxy-9,15-dioxoprost-5,13-dienoate + NADPH + H+ (R04557, EC 1.3.1.48). Catalysed by prostaglandin reductase 3: 137971966; prostaglandin reductase 2: 137996484.
  Prostaglandin H2 <=> Thromboxane A2 (R02268, EC 5.3.99.5). Catalysed by thromboxane-A synthase: 137967631.
  15(S)-HPETE => (15S)-15-Hydroxy-5,8,11-cis-13-trans-eicosatetraenoate. 2 Glutathione + 15(S)-HPETE <=> Glutathione disulfide + (15S)-15-Hydroxy-5,8,11-cis-13-trans-eicosatetraenoate + H2O (R07035, EC 1.11.1.12). Catalysed by phospholipid-hydroperoxide glutathione peroxidase: 137982975.
  Arachidonate => 5(S)-HPETE. Arachidonate + Oxygen <=> 5(S)-HPETE (R01595, EC 1.13.11.34). Catalysed by arachidonate 5-lipoxygenase: 137970992, 137977498, 137990928, 137992959, 138012766.
  5(S)-HPETE => Leukotriene A4. 5(S)-HPETE <=> Leukotriene A4 + H2O (R03058, EC 1.13.11.34). Catalysed by arachidonate 5-lipoxygenase: 137970992, 137977498, 137990928, 137992959, 138012766.
  Leukotriene A4 => Leukotriene B4. Leukotriene A4 + H2O <=> Leukotriene B4 (R03057, EC 3.3.2.6). Catalysed by leukotriene-A4 hydrolase: 138010926.
  Leukotriene B4 => 12-Keto-leukotriene B4. Leukotriene B4 + NAD+ <=> 12-Keto-leukotriene B4 + H+ + NADH (R03863, EC 1.3.1.48). Catalysed by prostaglandin reductase 3: 137971966; prostaglandin reductase 2: 137996484.
  Leukotriene B4 => 12-Keto-leukotriene B4. Leukotriene B4 + NADP+ <=> 12-Keto-leukotriene B4 + H+ + NADPH (R03864, EC 1.3.1.48). Catalysed by prostaglandin reductase 3: 137971966; prostaglandin reductase 2: 137996484.
  5(S)-HPETE => 5(S)-HETE. 2 Glutathione + 5(S)-HPETE <=> Glutathione disulfide + 5(S)-HETE + H2O (R07034, EC 1.11.1.12). Catalysed by phospholipid-hydroperoxide glutathione peroxidase: 137982975.
  12(S)-HPETE => 12(S)-HETE. 2 Glutathione + 12(S)-HPETE <=> Glutathione disulfide + 12(S)-HETE + H2O (R13043, EC 1.11.1.12). Catalysed by phospholipid-hydroperoxide glutathione peroxidase: 137982975.
